Pathway: Mannose type O-glycan biosynthesis - Mycobacteroides chelonae
KEGG pathway mche00515
Organism: Mycobacteroides chelonae (Prokaryotes > Bacteria > Actinomycetota > Mycobacteroides)
The steps and any description are KEGG's general ones. This genome's genes are matched to them by orthology.
Only part of this genome's gene assignments is listed here.
Class: Metabolism > Glycan biosynthesis and metabolism

[Reactions]
  Dolichyl phosphate D-mannose + [Protein]-L-serine => (Man)1 (Ser/Thr)1. Dolichyl phosphate D-mannose + [Protein]-L-serine <=> Dolichyl phosphate + G13027 (R07620, EC 2.4.1.109). Catalysed by dolichyl-phosphate-mannose-protein mannosyltransferase: BB28_05510.
